Urate degradation in Faunimonas pinastri

Class: Purine metabolism. Proteins placed by automatic annotation (unreviewed entries).

Sub-pathway: (S)-allantoin from urate
Step 3 of 3: 2-oxo-4-hydroxy-4-carboxy-5-ureidoimidazoline decarboxylase (EC 4.1.1.97). Genes: SAMN05216548_110124 (A0A1H9KXP2)
  5-hydroxy-2-oxo-4-ureido-2,5-dihydro-1H-imidazole-5-carboxylate + H(+) = (S)-allantoin + CO2 [RHEA:26301]
